MapMan bin: Solute transport > carrier-mediated transport > DMT superfamily > solute transporter (UmamiT)
Species: Aegilops tauschii
Database: MapMan bin assignment (PLAZA 5.0)
Identifier: 24.2.1.5
Parent bin: Solute transport > carrier-mediated transport > DMT superfamily

Genes assigned to this bin (53):
AET6Gv20688900, AET7Gv20044900, AET1Gv20250500, AET7Gv20277500, AET4Gv20649300, AET2Gv21242700, AET5Gv20532600, AET2Gv21216400, AET1Gv20622000, AET7Gv20995800, AET2Gv21109900, AET3Gv21125800, AET5Gv20044400, AET3Gv20760500, AET6Gv20099600, AET4Gv20177100, AET3Gv20445400, AET1Gv20734200, AET4Gv20418300, AET7Gv20751400, AET2Gv21196700, AET3Gv20054600, AET2Gv21271200, AET0Gv20112900, AET2Gv21196600,
AET5Gv20532500, AET7Gv20441800, AET7Gv21129800, AET2Gv20521800, AET7Gv20277200, AET5Gv21088500, AET4Gv20048500, AET7Gv20036100, AET6Gv20812400, AET6Gv20020700, AET3Gv20753900, AET4Gv20816900, AET6Gv20021700, AET2Gv20678500, AET3Gv20769200, AET4Gv20751200, AET7Gv20277400, AET2Gv20468200, AET1Gv20424300, AET3Gv20015500, AET2Gv20468400, AET7Gv20277100, AET7Gv21193100, AET5Gv21114800, AET7Gv21185500,
AET5Gv20175400, AET7Gv21171600, AET1Gv20044000
